A KEGG organism pathway
Organism: Otolemur garnettii (small-eared galago) (Eukaryotes > Animals > Mammals > Primates)
Projected from a reference pathway through KEGG orthologs, so not all of it need apply to this organism.

## Genes
* 100947569: membrane cofactor protein isoform X1 [K04007]
* CD86 (100948329): T-lymphocyte activation antigen CD86 isoform X3 [K05413]
* CXADR (100953105): coxsackievirus and adenovirus receptor [K06788]

Name of this pathway: Virion - Adenovirus - Otolemur garnettii (small-eared galago)
KEGG pathway oga03267
Class: Genetic Information Processing > Information processing in viruses
